Organism: Oryza sativa ssp. indica
Source: MapMan bin assignment (PLAZA 5.0)

Genes assigned to this bin (1):
- OsR498G0714942400.01

MapMan bin: RNA processing > organelle machinery > RNA modification > C-to-U RNA editing > PPR-type RNA editing factor activities > RNA editing factor (PPME)
Identifier: 16.11.3.3.4.58
Parent bin: RNA processing > organelle machinery > RNA modification > C-to-U RNA editing > PPR-type RNA editing factor activities
